MapMan bin: RNA processing > organelle machinery > RNA modification > C-to-U RNA editing > RNA editing factor (OZ)
Species: Aquilegia oxysepala
Database: MapMan bin assignment (PLAZA 5.0)
Identifier: 16.11.3.3.3
Parent bin: RNA processing > organelle machinery > RNA modification > C-to-U RNA editing

Genes assigned to this bin (4):
Aqoxy2G03066, Aqoxy3G00041, Aqoxy3G04104, Aqoxy7G02016
